alpha-Linolenic acid metabolism in Coccidioides posadasii (strain C735)
Subsystem of Path2Models BMID000000140573, a genome-scale metabolic model of Coccidioides posadasii (strain C735). It holds 8 reactions and 6 genes.
The model assigns no subsystems; reactions are grouped by the KEGG pathway of their KEGG reaction, so a group may be only a fragment of its pathway. Arrows are two-way because the pipeline did not curate directions.

1. R07896 (MNXR60557_i), EC 1.3.3.6
   FADH2 + OPC4-trans-2-enoyl-CoA <-> OPC4-CoA + FAD  (intracellular)
   Genes: CPC735_034340 or CPC735_046330

2. R07895 (MNXR17654_i), EC 2.3.1.16
   CoA + OPC6-3-ketoacyl-CoA <-> acetyl-CoA(4-) + OPC4-CoA  (intracellular)
   Genes: CPC735_049210 or CPC735_073470

3. R07899 (MNXR17658_i), EC 2.3.1.16
   CoA + OPC4-3-ketoacyl-CoA <-> acetyl-CoA(4-) + jasmonoyl-CoA  (intracellular)
   Genes: CPC735_049210 or CPC735_073470

4. R07891 (MNXR17650_i), EC 2.3.1.16
   CoA + OPC8-3-ketoacyl-CoA <-> acetyl-CoA(4-) + OPC6-CoA  (intracellular)
   Genes: CPC735_049210 or CPC735_073470

5. R07892 (MNXR60556_i), EC 1.3.3.6
   FADH2 + OPC6-trans-2-enoyl-CoA <-> OPC6-CoA + FAD  (intracellular)
   Genes: CPC735_034340 or CPC735_046330

6. R07888 (MNXR60555_i), EC 1.3.3.6
   FADH2 + OPC8-trans-2-enoyl-CoA <-> OPC8-CoA + FAD  (intracellular)
   Genes: CPC735_034340 or CPC735_046330

7. R07859 (MNXR48832_i), EC 3.1.1.4
   alpha-linolenate + 1-acylglycerophosphocholine <-> a 1,2-diacyl-sn-glycero-3-phosphocholine + H2O  (intracellular)
   Genes: CPC735_063630 or CPC735_065740

8. R07860 (MNXR60536_i), EC 3.1.1.32
   2-acylglycerophosphocholine + alpha-linolenate <-> a 1,2-diacyl-sn-glycero-3-phosphocholine + H2O  (intracellular)
   Genes: CPC735_063630 or CPC735_065740

Genes: CPC735_034340, CPC735_046330, CPC735_049210, CPC735_073470, CPC735_063630, CPC735_065740